Hydrogen sulfide biosynthesis in Corticibacter populi

Class: Sulfur metabolism. Proteins placed by automatic annotation (unreviewed entries).

Sub-pathway: hydrogen sulfide from sulfite (NADPH route)
Step 1 of 1: assimilatory sulfite reductase (NADPH) (EC 1.8.1.2). Genes: D8I35_08180 (A0A3M6QU50)
  hydrogen sulfide + 3 NADP(+) + 3 H2O = sulfite + 3 NADPH + 4 H(+) [RHEA:13801]
